7,8-dihydroneopterin triphosphate biosynthesis in Tistrella mobilis KA081020-065

Class: Cofactor biosynthesis. Proteins placed by automatic annotation (unreviewed entries).

Sub-pathway: 7,8-dihydroneopterin triphosphate from GTP
Step 1 of 1: GTP cyclohydrolase I (EC 3.5.4.16). Genes: folE2 (TMO_0526, I3THX7), folE (TMO_3332, I3TQY2), folE (TMO_a0278, I3TSE3)
  GTP + H2O = 7,8-dihydroneopterin 3'-triphosphate + formate + H(+) [RHEA:17473]
